Pyridoxal phosphate biosynthesis in Bacillus subtilis sub subtilis 168

Genome GCF_000009045.1 (Bacilli); 4 of 8 orthologous groups present.

- PdxB, 4-phosphoerythronate dehydrogenase (COG1052; EC 1.1.1.290): BSU_34680 (NP_391348.1, 325 aa)
- dxs, Deoxyxylulose-5-phosphate synthase (COG1154; EC 2.2.1.7): BSU_24270 (NP_390307.1, 633 aa)
- SNZ1, Pyridoxal 5'-phosphate synthase subunit PdxS (COG0214; EC 4.3.3.6): BSU_00110 (NP_387892.1, 294 aa)
- SNZ2, Pyridoxal 5'-phosphate synthase subunit PdxT (glutamine amidotransferase) (COG0311; EC 4.3.3.6): BSU_00120 (NP_387893.1, 196 aa)
Not found in this genome: pdxA (COG1995), pdxJ (COG0854), pdxK (COG2240), pdxH (COG0259)
